A KEGG organism pathway
Organism: Falco peregrinus (peregrine falcon) (Eukaryotes > Animals > Birds > Falconiformes)
Projected from a reference pathway through KEGG orthologs, so not all of it need apply to this organism.

Interactions and regulation (reference wiring, genes placed by orthology)
- GNAQ activates PLCB2.
- L-Glutamate is linked to GRM1/GRM5 (relation type not given).
- GRM1/GRM5 activates GNAQ.

Genes
- GRM1 (101920400): glutamate metabotropic receptor 1 [K04603]
- GRM5 (101915830): glutamate metabotropic receptor 5 [K04604]
- GNAQ (101912464): guanine nucleotide-binding protein G(q) subunit alpha [K04634]
- PLCB2 (101912415): phospholipase [K05858; EC 3.1.4.11]

Name of this pathway: Neuroactive ligand signaling - Falco peregrinus (peregrine falcon)
KEGG pathway fpg04082
Class: Environmental Information Processing > Signaling molecules and interaction
